Organism: Komagataeibacter europaeus. Proteins placed by automatic annotation (unreviewed entries).

Sub-pathway: glutathione from L-cysteine and L-glutamate
Step 2 of 2: glutathione synthase (EC 6.3.2.3). Genes: gshB (KOEU_13490, A0A0M0EJF0)
  gamma-L-glutamyl-L-cysteine + glycine + ATP = glutathione + ADP + phosphate + H(+) [RHEA:13557]

Pathway: glutathione biosynthesis (sulfur metabolism) in Komagataeibacter europaeus.
